Organism: Oceanospirillum linum. Proteins placed by automatic annotation (unreviewed entries).

Member: lipid IVA 3-deoxy-D-manno-octulosonic acid transferase (EC 2.4.99.12). Genes: BTA35_0210485 (A0A1T1HCA1)
  lipid IVA (E. coli) + CMP-3-deoxy-beta-D-manno-octulosonate = alpha-Kdo-(2->6)-lipid IVA (E. coli) + CMP + H(+) [RHEA:28066]
Member: 3-deoxy-D-manno-octulosonic acid kinase (EC 2.7.1.166). Genes: kdkA (BTA35_0210475, A0A1T1HCD7)
  an alpha-Kdo-(2->6)-lipid IVA + ATP = a 4-O-phospho-alpha-Kdo-(2->6)-lipid IVA + ADP + H(+) [RHEA:74271]

Pathway: LPS core biosynthesis (bacterial outer membrane biogenesis) in Oceanospirillum linum.
